AMP biosynthesis via salvage pathway in Metamycoplasma orale

Class: Purine metabolism. Proteins placed by automatic annotation (unreviewed entries).

Sub-pathway: AMP from ADP
Step 1 of 1: adenylate kinase (EC 2.7.4.3). Genes: adk (NCTC10112_00180, A0A448ZVS9)
  AMP + ATP = 2 ADP [RHEA:12973]

Sub-pathway: AMP from adenine
Step 1 of 1: adenine phosphoribosyltransferase (EC 2.4.2.7). Genes: apt (NCTC10112_00290, A0A448ZWC7)
  AMP + diphosphate = 5-phospho-alpha-D-ribose 1-diphosphate + adenine [RHEA:16609]
